XMP biosynthesis via de novo pathway in Microbacterium marinum

Class: Purine metabolism. Proteins placed by automatic annotation (unreviewed entries).

Sub-pathway: XMP from IMP
Step 1 of 1: IMP dehydrogenase (EC 1.1.1.205). Genes: guaB (BKA24_000895, A0A7W7FH95)
  IMP + NAD(+) + H2O = XMP + NADH + H(+) [RHEA:11708]
